Pathway: Ubiquinone and other terpenoid-quinone biosynthesis - Methylophaga marina
KEGG pathway mmaf00130
Organism: Methylophaga marina (Prokaryotes > Bacteria > other Gammaproteobacteria > Methylophaga)
Genes are placed on KEGG's reference pathway by orthology. The organism may not use every step.
Class: Metabolism > Metabolism of cofactors and vitamins

[Ubiquinone biosynthesis, prokaryotes, chorismate (+ polyprenyl-PP) => ubiquinol (module M00117, complete in this genome)]
1) Chorismate <=> 4-Hydroxybenzoate. 4-Hydroxybenzoate + Pyruvate <=> Chorismate (R01302, EC 4.1.3.40). Catalysed by chorismate lyase: ubiC (GCM100_21790).
2) 4-Hydroxybenzoate + all-trans-Polyprenyl diphosphate => 4-Hydroxy-3-polyprenylbenzoate. all-trans-Polyprenyl diphosphate + 4-Hydroxybenzoate <=> 4-Hydroxy-3-polyprenylbenzoate + Diphosphate (R05000, EC 2.5.1.39). Catalysed by 4-hydroxybenzoate polyprenyltransferase: ubiA (GCM100_21800).
3) 4-Hydroxy-3-polyprenylbenzoate => 2-Polyprenylphenol. 2-Polyprenylphenol + CO2 <=> 4-Hydroxy-3-polyprenylbenzoate (R04985, EC 4.1.1.98). Catalysed by 4-hydroxy-3-polyprenylbenzoate decarboxylase: ubiD (GCM100_20560); flavin prenyltransferase: ubiX (GCM100_10440).
4) 2-Polyprenylphenol => 2-Polyprenyl-6-hydroxyphenol. 2-Polyprenylphenol + NADPH + H+ + Oxygen <=> 2-Polyprenyl-6-hydroxyphenol + NADP+ + H2O (R08768, EC 1.14.13.240). Catalysed by 2-polyprenylphenol 6-hydroxylase: GCM100_23210.
5) 2-Polyprenyl-6-hydroxyphenol => 2-Polyprenyl-6-methoxyphenol. 2-Polyprenyl-6-hydroxyphenol + S-Adenosyl-L-methionine <=> 2-Polyprenyl-6-methoxyphenol + S-Adenosyl-L-homocysteine (R08769, EC 2.1.1.222). Catalysed by 2-polyprenyl-6-hydroxyphenyl methylase / 3-demethylubiquinone-9 3-methyltransferase: ubiG (GCM100_09880).
6) 2-Polyprenyl-6-methoxyphenol => 2-Methoxy-6-all-trans-polyprenyl-1,4-benzoquinol. 2-Polyprenyl-6-methoxyphenol + Oxygen <=> 2-Methoxy-6-all-trans-polyprenyl-1,4-benzoquinol + H2O (R12658, EC 1.14.13.-). Catalysed by 2-octaprenyl-6-methoxyphenol hydroxylase: ubiH (GCM100_23220).
7) 2-Methoxy-6-all-trans-polyprenyl-1,4-benzoquinol => 5-Methoxy-2-methyl-3-(all-trans-polyprenyl)benzene-1,4-diol. S-Adenosyl-L-methionine + 2-Methoxy-6-all-trans-polyprenyl-1,4-benzoquinol <=> S-Adenosyl-L-homocysteine + 5-Methoxy-2-methyl-3-(all-trans-polyprenyl)benzene-1,4-diol (R09737, EC 2.1.1.201). Catalysed by demethylmenaquinone methyltransferase / 2-methoxy-6-polyprenyl-1,4-benzoquinol methylase: ubiE (GCM100_10380).
8) 5-Methoxy-2-methyl-3-(all-trans-polyprenyl)benzene-1,4-diol => 3-Demethylubiquinol. 5-Methoxy-2-methyl-3-(all-trans-polyprenyl)benzene-1,4-diol + Reduced acceptor + Oxygen <=> 3-Demethylubiquinol + Acceptor + H2O (R12067, EC 1.14.99.60). Catalysed by 3-demethoxyubiquinol 3-hydroxylase: coq7 (GCM100_26110).
9) 3-Demethylubiquinol => Ubiquinol. S-Adenosyl-L-methionine + 3-Demethylubiquinol <=> S-Adenosyl-L-homocysteine + Ubiquinol (R12657, EC 2.1.1.64). Catalysed by 2-polyprenyl-6-hydroxyphenyl methylase / 3-demethylubiquinone-9 3-methyltransferase: ubiG.

[Further reactions]
- Demethylmenaquinol => Menaquinol. Demethylmenaquinol + S-Adenosyl-L-methionine <=> Menaquinol + S-Adenosyl-L-homocysteine (R09736, EC 2.1.1.163). Catalysed by demethylmenaquinone methyltransferase / 2-methoxy-6-polyprenyl-1,4-benzoquinol methylase: ubiE.
- Phylloquinone => Phylloquinol. Phylloquinone + NADH + H+ <=> Phylloquinol + NAD+ (R03816, EC 1.6.5.2). Catalysed by NAD(P)H dehydrogenase (quinone): GCM100_07060.
- Links 2-Polyprenyl-3-methyl-6-methoxy-1,4-benzoquinone and 2-Polyprenyl-3-methyl-5-hydroxy-6-methoxy-1,4-benzoquinone. 2-Polyprenyl-3-methyl-6-methoxy-1,4-benzoquinone + Reduced acceptor + Oxygen <=> 2-Polyprenyl-3-methyl-5-hydroxy-6-methoxy-1,4-benzoquinone + Acceptor + H2O (R08775, EC 1.14.13.-). Catalysed by 3-demethoxyubiquinol 3-hydroxylase: coq7.
- Menaquinone => Menaquinol. Menaquinone + H+ + NADH <=> Menaquinol + NAD+ (R02964, EC 1.6.5.2). Catalysed by NAD(P)H dehydrogenase (quinone): GCM100_07060.
- 2-Polyprenyl-6-methoxyphenol + Oxygen <=> 2-Polyprenyl-6-methoxy-1,4-benzoquinone + H2O (R08773, EC 1.14.13.-). Catalysed by 2-octaprenyl-6-methoxyphenol hydroxylase: ubiH.
- 2-Polyprenyl-6-methoxy-1,4-benzoquinone + S-Adenosyl-L-methionine <=> 2-Polyprenyl-3-methyl-6-methoxy-1,4-benzoquinone + S-Adenosyl-L-homocysteine (R08774). Catalysed by demethylmenaquinone methyltransferase / 2-methoxy-6-polyprenyl-1,4-benzoquinol methylase: ubiE.

[Modules complete in this genome]
- Ubiquinone biosynthesis, prokaryotes, chorismate (+ polyprenyl-PP) => ubiquinol (M00117)
